Lipid-A-precursor biosynthesis

Organism: Rosa chinensis
Source: Plant Reactome R-RCH-1119323

Inferred computationally, by protein orthology, from the curated rice pathway; names of forms and residue numbers follow that pathway's proteins.

Parent pathway: Fatty acid and lipid metabolism

Steps:

Reaction 1: Lipid-A-disaccharide synthase
2,3-bis(3-hydroxymyristoyl)-beta-D-glucosaminyl 1-phosphate + UDP-2,3-bis(3-hydroxymyristoyl)glucosamine => lipid A disaccharide + UDP
Takes place in: cytosol
Enzyme or catalyst: LOC112184784, lipid-A-disaccharide synthase activity (EC 2.4.1.182)
Where:
  2,3-bis(3-hydroxymyristoyl)-beta-D-glucosaminyl 1-phosphate = lipid X
  UDP-2,3-bis(3-hydroxymyristoyl)glucosamine = UDP-2,3-bis(3-hydroxytetradecanoyl)-D-glucosamine
  lipid A disaccharide = 2,3,2',3'-tetrakis(3-hydroxytetradecanoyl)-alpha-D-glucosaminyl-1,6-beta-D-glucosamine 1-phosphate

Participating genes (1): LOC112184784